Malonyl-CoA biosynthesis in Erysiphe neolycopersici

Class: Lipid metabolism. Proteins placed by automatic annotation (unreviewed entries).

Sub-pathway: malonyl-CoA from acetyl-CoA
Step 1 of 1: biotin carboxylase (EC 6.3.4.14); acetyl-CoA carboxylase (EC 6.4.1.2). Genes: OnM2_072031 (A0A420HJQ9)
  N(6)-biotinyl-L-lysyl-[protein] + hydrogencarbonate + ATP = N(6)-carboxybiotinyl-L-lysyl-[protein] + ADP + phosphate + H(+) [RHEA:13501]
  hydrogencarbonate + acetyl-CoA + ATP = malonyl-CoA + ADP + phosphate + H(+) [RHEA:11308]
